Organism: Simkaniaceae bacterium, genome GCA_018399055.1 (Chlamydiota); 3 of 6 orthologous groups of one pathway present.

- PpsA, Phosphoenolpyruvate synthase/pyruvate phosphate dikinase (COG0574; EC 2.7.9.1;EC 2.7.9.2): KFB95_04455 (QVL56452.1, 779 aa)
- PckG, Phosphoenolpyruvate carboxykinase, GTP-dependent (COG1274; EC 4.1.1.32): KFB95_09075 (QVL56605.1, 579 aa)
- SuhB, Archaeal fructose-1,6-bisphosphatase (COG0483; EC 3.1.3.11): KFB95_04740 (QVL56506.1, 280 aa)
Not found in this genome: PckA (COG1866), Fbp (COG0158), FbpC (COG3855)

Pathway or system: Gluconeogenesis.
